Purine biosynthesis in Chelativorans AA-79

Genome GCF_029457495.1 (Alphaproteobacteria); 17 of 20 orthologous groups present.

- PurF, Glutamine phosphoribosylpyrophosphate amidotransferase (COG0034; EC 2.4.2.14): PVE73_RS16180 (WP_277363228.1, 490 aa)
- PurD, Phosphoribosylamine-glycine ligase (COG0151; EC 6.3.4.13): PVE73_RS18725 (WP_277363692.1, 426 aa)
- PurN, Folate-dependent phosphoribosylglycinamide formyltransferase (COG0299; EC 2.1.2.2): PVE73_RS15945 (WP_277363186.1, 236 aa)
- PurU, Formyltetrahydrofolate hydrolase (COG0788; EC 3.5.1.10): PVE73_RS20340 (WP_277363985.1, 286 aa)
- PurL1, Phosphoribosylformylglycinamidine (FGAM) synthase, synthetase domain (COG0046; EC 6.3.5.3): PVE73_RS12340 (WP_277367195.1, 740 aa)
- PurL2, Phosphoribosylformylglycinamidine (FGAM) synthase, glutamine amidotransferase domain (COG0047; EC 6.3.5.3): PVE73_RS12350 (WP_277367197.1, 222 aa)
- PurS, Phosphoribosylformylglycinamidine (FGAM) synthase, PurS subunit (COG1828; EC 6.3.5.3): PVE73_RS12360 (WP_277367199.1, 80 aa)
- PurM, Phosphoribosylaminoimidazole (AIR) synthetase (COG0150; EC 6.3.3.1): PVE73_RS15940 (WP_277363185.1, 354 aa)
- PurK, Phosphoribosylaminoimidazole carboxylase (NCAIR synthetase) (COG0026; EC 6.3.4.18): PVE73_RS02800 (WP_277365485.1, 364 aa)
- PurE, Phosphoribosylcarboxyaminoimidazole (NCAIR) mutase (COG0041; EC 5.4.99.18): PVE73_RS02795 (WP_277365484.1, 165 aa)
- PurC, Phosphoribosylaminoimidazole-succinocarboxamide (SAICAR) synthase (COG0152; EC 6.3.2.6): PVE73_RS12365 (WP_277367200.1, 262 aa)
- PurB, Adenylosuccinate lyase (COG0015; EC 4.3.2.2): PVE73_RS10150 (WP_277366821.1, 446 aa), PVE73_RS10385 (WP_277366864.1, 355 aa), PVE73_RS12390 (WP_277367205.1, 435 aa)
- PurH, Phosphoribosylaminoimidazolecarboxamide formyltransferase (AICAR transformylase) (COG0138; EC 2.1.2.3): PVE73_RS01930 (WP_277365330.1, 538 aa)
- PurA, Adenylosuccinate synthase (COG0104; EC 6.3.4.4): PVE73_RS03315 (WP_277365582.1, 432 aa)
- GuaB, IMP dehydrogenase/GMP reductase (COG0516; EC 1.1.1.205): PVE73_RS24305 (WP_277364707.1, 500 aa)
- GuaA1, GMP synthase, glutamine amidotransferase domain (COG0518; EC 6.3.5.2): PVE73_RS03110 (WP_277365543.1, 256 aa), PVE73_RS08680 (WP_277366554.1, 520 aa)
- GuaA2, GMP synthase, PP-ATPase domain/subunit (COG0519; EC 6.3.5.2): PVE73_RS08680 (WP_277366554.1, 520 aa)
Not found in this genome: PurT (COG0027), PurP (COG1759), PurO (COG3363)
